13616 (GEMsforTrophicLevels): Alanine, aspartate and glutamate metabolism
Organism: Monodelphis domestica
40 reactions and 39 genes.

reaction | equation | compartment | EC | gene rule | PMID
HMR_3822 | 1-pyrroline-5-carboxylate + 2 H2O + NAD+ => glutamate + H+ + NADH | mitochondria | 1.5.1.12 | ALDH4A1 | -
HMR_3802 | AKG + 2 H+ + NADH + NH3 <=> glutamate + H2O + NAD+ | mitochondria | 1.4.1.3 | GLUD1 | 11254391, 3377777
HMR_3804 | AKG + 2 H+ + NADPH + NH3 <=> glutamate + H2O + NADP+ | mitochondria | 1.4.1.3 | GLUD1 | 11254391, 3377777
HMR_3827 | AKG + aspartate <=> glutamate + OAA | mitochondria | 2.6.1.1 | GOT2 | 3207426, 7499788, 7719646
HMR_4109 | AKG + alanine <=> glutamate + pyruvate | mitochondria | 2.6.1.2 | GPT2 | 15663181, 2088925, 454616
HMR_4693 | 4-aminobutyrate + AKG <=> glutamate + succinate semialdehyde | mitochondria | 2.6.1.19 | ABAT | -
HMR_4287 | H2O + NADP+ + succinate semialdehyde => 2 H+ + NADPH + succinate | mitochondria | 1.2.1.16 | ENSMODG00000044338 | 4066712, 7814412
HMR_4285 | H2O + NAD+ + succinate semialdehyde => 2 H+ + NADH + succinate | mitochondria | 1.2.1.24, 1.2.1.16 | ALDH5A1 | 3190233, 656447, 7616245, 7814412
4OHBUTm: Formation of 4-Hydroxy-Butyrate | H+ + NADH + succinate semialdehyde => NAD+ + 4-Hydroxy-Butyrate | mitochondria | 2.3.1.9 | - | 9553943, 3126356
HMR_4197 | glutamine + pyruvate => 2-oxoglutaramate + alanine | mitochondria | 2.6.1.15, 2.6.1.63 | LOC100031005 or KYAT3 | 12850267, 1296212, 3003500, 4762917, 4797019, 4822504, 5059882
HMR_4115 | 2-oxoglutaramate + H2O => AKG + H+ + NH3 | mitochondria | 3.5.1.3 | NIT2 | 3003502, 319948, 4436326, 5114531, 894284
HMR_3865 | 3-sulfinoalanine + AKG + H+ => 3-sulfinylpyruvic acid + glutamate | mitochondria | 2.6.1.1, 2.6.1.7 | GOT2 | -
HMR_6780 | AKG + tyrosine => 4-hydroxyphenylpyruvate + glutamate | mitochondria | 2.6.1.5, 2.6.1.57, 2.6.1.1 | TAT or GOT2 | -
HMR_3870 | GSSG + H+ + NADPH => 2 GSH + NADP+ | mitochondria | 1.8.1.7 | GSR | 10708558, 10781871, 1154381, 12821209, 237922, 3003504, 31912, 4380255, 6170346, 8981046, 9621574
HMR_3873 | 2 ATP + CO2 + H2O + NH3 => 2 ADP + carbamoyl-phosphate + 2 H+ + Pi | mitochondria | 6.3.4.16 | CPS1 | 15897806, 175068, 2893372, 3886433, 4347313, 7248316
HMR_8654 | 2 ATP + HCO3- + NH3 => 2 ADP + carbamoyl-phosphate + H+ + Pi | mitochondria | 6.3.4.16 | CPS1 | -
HMR_3892 | glutamine + H2O => glutamate + H+ + NH3 | mitochondria | 3.5.1.2, 3.5.1.38 | GLS or ENSMODG00000037679 | 11015561, 11130979, 17267261, 6704422
HMR_4118 | GSSG + H+ + NADPH => 2 GSH + NADP+ | cytosol | 1.8.1.7 | GSR | 10708558, 10781871, 1154381, 12821209, 237922, 3003504, 31912, 4380255, 6170346, 8981046, 9621574
HMR_6972 | 5-oxoproline + GSH <=> gamma-glutamylglutathione | cytosol | 2.3.2.4 | ENSMODG00000007432 or ENSMODG00000015273 | 2570694, 6150932
HMR_6968 | CoA + H+ + N-acetyl-L-asparagine <=> acetyl-CoA + asparagine | mitochondria | 2.3.1.1 | NAGS | 12594532, 12459178
HMR_8626 | acetyl-CoA + aspartate => CoA + H+ + N-acetyl-L-aspartate | mitochondria | - | ENSMODG00000004088 | -
HMR_3862 | asparagine + H2O => aspartate + H+ + NH3 | mitochondria | 3.4.19.5 | ASRGL1 or ASPG | -
HMR_6969 | H2O + N-acetyl-L-asparagine <=> acetate + asparagine | cytosol | 3.5.1.15 | ENSMODG00000042275 or ENSMODG00000049516 | 10837925, 8252036
HMR_4172 | asparagine + H2O => aspartate + H+ + NH3 | cytosol | 3.5.1.1, 3.5.1.38 | ASRGL1 or ASPG | 4311065, 4894450
HMR_3811 | aspartate + ATP + citrulline => AMP + argininosuccinate + H+ + PPi | cytosol | 6.3.4.5 | ASS1 | 12055339, 518841, 6194510, 650761, 652976, 7776957
HMR_3813 | arginine + fumarate <=> argininosuccinate | cytosol | 4.3.2.1 | ASL or ENSMODG00000045571 | 11092456, 12055339
HMR_3829 | AKG + aspartate <=> glutamate + OAA | cytosol | 2.6.1.1 | GOT1 or GOT1L1 | 3207426, 7499788, 7719646
HMR_3890 | ATP + glutamate + NH3 => ADP + glutamine + Pi | cytosol | 6.3.1.2 | ENSMODG00000006787 or ENSMODG00000018706 | 11080211, 1356223, 14583610, 16213501, 7595668, 8838581, 9053810
HMR_9802 | glutamine + H2O => glutamate + H+ + NH3 | cytosol | 3.5.1.2, 3.5.1.38 | GLS2 | 11015561, 11130979, 17267261, 6704422
HMR_3899 | AKG + alanine <=> glutamate + pyruvate | cytosol | 2.6.1.2 | LOC100019438 | 15663181, 2088925, 454616
HMR_4690 | glutamate + H+ => 4-aminobutyrate + CO2 | cytosol | 4.1.1.15 | GAD1 or GAD2 | -
HMR_6970 | (S)-2-aminobutanoate + AKG <=> 2-oxobutyrate + glutamate | cytosol | 2.6.1.2 | LOC100019438 | 6820415
HMR_4196 | glutamine + pyruvate => 2-oxoglutaramate + alanine | cytosol | 2.6.1.15, 2.6.1.63 | KYAT1 | 12850267, 1296212, 3003500, 4762917, 4797019, 4822504, 5059882
HMR_4114 | 2-oxoglutaramate + H2O => AKG + H+ + NH3 | cytosol | 3.5.1.3 | NIT2 | 3003502, 319948, 4436326, 5114531, 894284
HMR_7642 | D-alanine <=> alanine | cytosol | - | ENSMODG00000042891 | -
HMR_3903 | aspartate + ATP + glutamine + H2O => AMP + asparagine + glutamate + H+ + PPi | cytosol | 6.3.5.4 | ENSMODG00000044957 | 4216348
HMR_3831 | aspartate => fumarate + H+ + NH3 | cytosol | 4.3.1.1 | FH | -
HMR_6971 | (S)-2-aminobutanoate + 5-oxoproline <=> gamma-L-glutamyl-L-alpha-aminobutyrate | cytosol | 2.3.2.4 | ENSMODG00000007432 or ENSMODG00000015273 | 2570694, 6150932
HMR_7641 | D-aspartate + H2O + O2 => H+ + H2O2 + NH3 + OAA | peroxisome | 1.4.3.1 | DDO | -
HMR_8628 | H2O + N-acetyl-L-aspartate => acetate + aspartate | cytosol | 3.5.1.15 | ENSMODG00000042275 or ENSMODG00000049516 | -